# Protein biosynthesis > cytosolic ribosome > large subunit (LSU) > LSU proteome component > RPL31 component

Organism: Chondrus crispus
Source: MapMan bin assignment (Mercator4 X4, Ensembl Plants 39)

Genes assigned to this bin (1):
- CHC_T00009180001 (60S ribosomal protein L31)

Identifier: 17.1.1.1.32
Parent bin: Protein biosynthesis > cytosolic ribosome > large subunit (LSU) > LSU proteome component
